# Chloroalkane and chloroalkene degradation - Burkholderia oklahomensis EO147
KEGG pathway bok00625
Organism: Burkholderia oklahomensis EO147 (Prokaryotes > Bacteria > Betaproteobacteria > Burkholderia)
Derived from the reference map by orthology, which does not show that the pathway is active here.
Class: Metabolism > Xenobiotics biodegradation and metabolism

Reactions:
Formaldehyde => Formate. Formaldehyde + NAD+ + H2O <=> Formate + NADH + H+ (R00604, EC 1.2.1.46). Catalysed by glutathione-independent formaldehyde dehydrogenase: fdhA (DM82_4649).
Chloroacetaldehyde => Chloroacetic acid. Chloroacetaldehyde + NAD+ + H2O <=> Chloroacetic acid + NADH + H+ (R05286, EC 1.2.1.3). Catalysed by aldehyde dehydrogenase (NAD+): DM82_450, DM82_1437.
Chloroacetic acid => Glycolate. Chloroacetic acid + H2O <=> Glycolate + Hydrochloric acid (R05287, EC 3.8.1.2, 3.8.1.3). Catalysed by 2-haloacid dehalogenase: dehII (DM82_1775), DM82_2746, dehII (DM82_6158); haloacetate dehalogenase: DM82_3549, DM82_4892.
trans-3-Chloro-2-propene-1-ol => trans-3-Chloroallyl aldehyde. trans-3-Chloro-2-propene-1-ol + NAD+ <=> trans-3-Chloroallyl aldehyde + NADH + H+ (R05233, EC 1.1.1.1). Catalysed by S-(hydroxymethyl)glutathione dehydrogenase / alcohol dehydrogenase: DM82_212; alcohol dehydrogenase, propanol-preferring: DM82_6209, DM82_6236.
trans-3-Chloroallyl aldehyde => trans-3-Chloroacrylic acid. trans-3-Chloroallyl aldehyde + H2O <=> trans-3-Chloroacrylic acid + 2 H+ (R05237, EC 1.2.1.3). Catalysed by aldehyde dehydrogenase (NAD+): DM82_450, DM82_1437.
cis-3-Chloro-2-propene-1-ol => cis-3-Chloroallyl aldehyde. cis-3-Chloro-2-propene-1-ol + NAD+ <=> cis-3-Chloroallyl aldehyde + NADH + H+ (R05234, EC 1.1.1.1). Catalysed by S-(hydroxymethyl)glutathione dehydrogenase / alcohol dehydrogenase: DM82_212; alcohol dehydrogenase, propanol-preferring: DM82_6209, DM82_6236.
cis-3-Chloroallyl aldehyde => cis-3-Chloroacrylic acid. cis-3-Chloroallyl aldehyde + H2O <=> cis-3-Chloroacrylic acid + 2 H+ (R05238, EC 1.2.1.3). Catalysed by aldehyde dehydrogenase (NAD+): DM82_450, DM82_1437.
